Organism: Sulfitobacter donghicola DSW-25 = KCTC 12864 = JCM 14565. Proteins placed by automatic annotation (unreviewed entries).

Sub-pathway: CO(2) and NH(3) from urea (urease route)
Step 1 of 1: urease (EC 3.5.1.5). Genes: ureA (DSW25_08040, A0A073IK70), ureC (DSW25_08025, A0A073IKW5), ureB (DSW25_08030, A0A073IXN1)
  urea + 2 H2O + H(+) = hydrogencarbonate + 2 NH4(+) [RHEA:20557]

Pathway: urea degradation (nitrogen metabolism) in Sulfitobacter donghicola DSW-25 = KCTC 12864 = JCM 14565.
